MapMan bin: Solute transport > primary active transport > P-type ATPase superfamily > P3 family
Species: Cardamine hirsuta
Database: MapMan bin assignment (PLAZA 5.0)
Identifier: 24.1.2.3
Parent bin: Solute transport > primary active transport > P-type ATPase superfamily
Child terms with annotated genes: Solute transport > primary active transport > P-type ATPase superfamily > P3 family > P3A-type proton-translocating ATPase (AHA) (12)

Solute transport > primary active transport > P-type ATPase superfamily > P3 family > P3A-type proton-translocating ATPase (AHA) (12):
CARHR170650 CARHR109500 CARHR254640 CARHR017850 CARHR117520 CARHR073860 CARHR238090 CARHR104060 CARHR153650 CARHR156670 CARHR271150 CARHR276470
